Escherichia coli WCHEC4533

Carbohydrate-active enzymes of this genome, by CAZy family (locus or protein name [GenBank protein]).
Taxonomy ID: 562
Lineage: cellular organisms; Bacteria; Pseudomonadati; Pseudomonadota; Gammaproteobacteria; Enterobacterales; Enterobacteriaceae; Escherichia
Glycoside Hydrolases (GH) in 53 proteins; GlycosylTransferases (GT) in 41 proteins; Carbohydrate Esterases (CE) in 5 proteins; Carbohydrate-Binding Modules (CBM) in 8 proteins

GH1
  DBR03_07825 [AWA19410.1]
  DBR03_14865 [AWA17032.1]
  DBR03_06980 [AWA15614.1]
GH2
  DBR03_05445 [AWA15347.1]
  DBR03_21820 (LacZ) [AWA18249.1]
  DBR03_14190 [AWA16905.1]
GH3
  DBR03_17425 [AWA17477.1]
  DBR03_11025 [AWA16349.1]
GH4
  DBR03_13560 [AWA16789.1]
  DBR03_25955 [AWA18962.1]
  DBR03_02030 [AWA14734.1]
GH8
  DBR03_03020 [AWA14913.1]
GH13
  DBR03_24820 (TreC) [AWA18772.1]
  DBR03_15930 [AWA17216.1]
  DBR03_12540 [AWA16603.1]
  DBR03_02755 [AWA14867.1]
GH23
  DBR03_08495 [AWA15879.1]
  DBR03_06650 [AWA15552.1]
  DBR03_23745 [AWA18593.1]
  DBR03_16690 [AWA17346.1]
  DBR03_09850 [AWA16128.1]
GH23+CBM50+CBM50
  DBR03_22555 [AWA18376.1]
GH24
  DBR03_14590 [AWA16981.1]
  DBR03_17145 [AWA17426.1]
  DBR03_19385 [AWA17830.1]
GH25
  DBR03_11175 [AWA16378.1]
GH31
  DBR03_27335 [AWA19206.1]
  DBR03_02240 [AWA14768.1]
  DBR03_18960 [AWA17754.1]
  DBR03_02280 [AWA14774.1]
GH32
  DBR03_06600 [AWA15543.1]
  DBR03_09505 [AWA16062.1]
GH36
  DBR03_06610 [AWA15545.1]
GH37
  DBR03_03095 (TreF) [AWA14925.1]
  DBR03_16640 (TreA) [AWA17337.1]
GH38
  DBR03_19855 [AWA17909.1]
GH63
  DBR03_05425 [AWA15343.1]
GH65
  DBR03_15895 [AWA17209.1]
GH73
  DBR03_17575 (FlgJ) [AWA17507.1]
GH77
  DBR03_03760 [AWA15043.1]
GH102
  DBR03_07270 [AWA15661.1]
GH103
  DBR03_07900 [AWA15781.1]
GH104
  DBR03_11360 [AWA16413.1]
  DBR03_09755 [AWA16111.1]
GH127
  DBR03_02680 [AWA14852.1]
GH186
  DBR03_17745 (MdoG) [AWA19501.1]
  DBR03_15540 [AWA17149.1]
GHnc
  DBR03_02760 [AWA14868.1]
  DBR03_01485 [AWA14637.1]
  DBR03_17475 (YceG) [AWA17487.1]
GT2
  DBR03_03010 (BcsA) [AWA14911.1]
  DBR03_17740 [AWA17538.1]
  DBR03_21735 [AWA18235.1]
  DBR03_10345 [AWA16222.1]
  DBR03_17865 (PgaC) [AWA17557.1]
  DBR03_11615 [AWA16461.1]
  DBR03_11730 [AWA16484.1]
  DBR03_11740 (fragment) [AWA19440.1]
  DBR03_11595 [AWA16457.1]
  DBR03_02520 [AWA14820.1]
GT4
  DBR03_11735 [AWA16485.1]
  DBR03_11640 (WcaI) [AWA16466.1]
  DBR03_11605 (WcaC) [AWA16459.1]
  DBR03_02455 [AWA14807.1]
  DBR03_11670 (WcaL) [AWA16472.1]
GT5
  DBR03_03680 [AWA15031.1]
GT8
  DBR03_02480 [AWA14812.1]
  DBR03_02465 [AWA14809.1]
  DBR03_02470 [AWA14810.1]
GT9
  DBR03_02450 [AWA14806.1]
  DBR03_02500 [AWA14816.1]
  DBR03_02495 [AWA14815.1]
GT19
  DBR03_22705 [AWA18399.1]
GT20
  DBR03_12705 [AWA16631.1]
GT25
  DBR03_02485 [AWA14813.1]
GT26
  DBR03_27810 [AWA19287.1]
GT28
  DBR03_23185 (MurG) [AWA18489.1]
GT30
  DBR03_02445 [AWA14805.1]
GT35
  DBR03_03685 [AWA15032.1]
  DBR03_03755 [AWA15042.1]
GT51
  DBR03_08695 [AWA15917.1]
  DBR03_04775 [AWA15229.1]
  DBR03_03890 [AWA15067.1]
  DBR03_22875 (MrcB) [AWA18431.1]
GT56
  DBR03_27820 [AWA19289.1]
GT83
  DBR03_10330 [AWA16219.1]
GT107+GT107
  DBR03_06160 [AWA15478.1]
GT119
  DBR03_20300 (MrdB) [AWA17984.1]
  DBR03_23190 (FtsW) [AWA18490.1]
GT120
  DBR03_27815 (WzyE) [AWA19288.1]
GT121
  DBR03_02490 [AWA14814.1]
CE8
  DBR03_19565 [AWA17861.1]
CE9
  DBR03_20135 [AWA17961.1]
  DBR03_05135 (NagA) [AWA15293.1]
CE11
  DBR03_23155 (LpxC) [AWA18483.1]
CEnc
  DBR03_24225 [AWA19555.1]
CBM34+GH13
  DBR03_21520 [AWA18197.1]
CBM48+GH13
  DBR03_03665 [AWA15028.1]
  DBR03_03670 [AWA15029.1]
CBM50
  DBR03_07070 [AWA15630.1]
  DBR03_12900 [AWA16667.1]
  DBR03_08080 [AWA15812.1]
  DBR03_07660 [AWA15737.1]